LPS core biosynthesis in Paenacidovorax caeni

Class: Bacterial outer membrane biogenesis. Proteins placed by automatic annotation (unreviewed entries).

Member: lipid IVA 3-deoxy-D-manno-octulosonic acid transferase (EC 2.4.99.12). Genes: SAMN04489707_103218 (A0A1I7JW27)
  lipid IVA (E. coli) + CMP-3-deoxy-beta-D-manno-octulosonate = alpha-Kdo-(2->6)-lipid IVA (E. coli) + CMP + H(+) [RHEA:28066]
